# Tryptophan metabolism - Fuerstiella marisgermanici
KEGG pathway fmr00380
Organism: Fuerstiella marisgermanici (Prokaryotes > Bacteria > Planctomycetota > Fuerstiella)
Projected from a reference pathway through KEGG orthologs, so not all of it need apply to this organism.
Class: Metabolism > Amino acid metabolism

[Reactions]
* 3-Hydroxyanthranilate => Cinnavalininate. 2 3-Hydroxyanthranilate + 4 Oxygen <=> Cinnavalininate + 2 Superoxide + 2 Hydrogen peroxide + 2 H+ (R02670, EC 1.11.1.21, 1.11.1.6). Catalysed by catalase: katE (Fuma_01882); catalase-peroxidase: katG (Fuma_06418).
* Indole-3-acetaldehyde => Indole-3-acetate. Indole-3-acetaldehyde + NAD+ + H2O <=> Indole-3-acetate + NADH + H+ (R02678, EC 1.2.1.3). Catalysed by aldehyde dehydrogenase (NAD+): betB_2 (Fuma_04383).
* 2-Oxoadipate => Glutaryl-CoA. 2-Oxoadipate + CoA + NAD+ <=> Glutaryl-CoA + CO2 + NADH + H+ (R01933, EC 1.2.1.-). Catalysed by dihydrolipoyl dehydrogenase: Fuma_06674, lpdA (Fuma_00597); 2-oxoglutarate dehydrogenase E2 component (dihydrolipoamide succinyltransferase): sucB (Fuma_06675).
* Crotonoyl-CoA => (S)-3-Hydroxybutanoyl-CoA. (S)-3-Hydroxybutanoyl-CoA <=> Crotonoyl-CoA + H2O (R03026, EC 4.2.1.17). Catalysed by 3-hydroxyacyl-CoA dehydrogenase / enoyl-CoA hydratase / 3-hydroxybutyryl-CoA epimerase: fadJ (Fuma_00227).
* (S)-3-Hydroxybutanoyl-CoA => Acetoacetyl-CoA. (S)-3-Hydroxybutanoyl-CoA + NAD+ <=> Acetoacetyl-CoA + NADH + H+ (R01975, EC 1.1.1.35). Catalysed by 3-hydroxyacyl-CoA dehydrogenase / enoyl-CoA hydratase / 3-hydroxybutyryl-CoA epimerase: fadJ.
* Acetoacetyl-CoA => Acetyl-CoA. 2 Acetyl-CoA <=> CoA + Acetoacetyl-CoA (R00238, EC 2.3.1.9). Catalysed by acetyl-CoA C-acetyltransferase: Fuma_00226, thlA (Fuma_03275).
* 5-Hydroxyindoleacetaldehyde => 5-Hydroxyindoleacetate. 5-Hydroxyindoleacetaldehyde + NAD+ + H2O <=> 5-Hydroxyindoleacetate + H+ + NADH (R04903, EC 1.2.1.3). Catalysed by aldehyde dehydrogenase (NAD+): betB_2.
